Organism: Oryza rufipogon
Source: OrufipogonCyc enzyme list, placed on PMN pathways by enzyme name (computationally predicted pathway/genome database)

Steps:
1. ATP + L-methionine + H2O => S-adenosyl-L-methionine + phosphate + diphosphate (EC 2.5.1.6)
   enzyme: methionine adenosyltransferase, encoded by ORUFI01G13240, ORUFI01G14960, ORUFI05G02560
2. S-adenosyl-L-methionine + H+ => S-adenosyl 3-(methylsulfanyl)propylamine + CO2 (EC 4.1.1.50)
   enzyme: S-adenosylmethionine decarboxylase, encoded by ORUFI09G10790, ORUFI09G11530, ORUFI02G25190, ORUFI04G18960, ORUFI05G02930, ORUFI05G08240
3. putrescine + S-adenosyl 3-(methylsulfanyl)propylamine => H+ + spermidine + S-methyl-5'-thioadenosine (EC 2.5.1.16)
   enzyme: spermidine synthase, encoded by ORUFI02G10900, ORUFI07G11490
4. S-methyl-5'-thioadenosine + H2O => 5-(methylsulfanyl)-D-ribose + adenine (EC 3.2.2.9, 3.2.2.16)
   enzyme: 5'-methylthioadenosine nucleosidase, encoded by ORUFI01G08990, ORUFI06G00770, ORUFI06G00790
5. ATP + 5-(methylsulfanyl)-D-ribose => H+ + ADP + S-methyl-5-thio-α-D-ribose 1-phosphate (EC 2.7.1.100)
   enzyme: MTR kinase, encoded by ORUFI04G30700

Genes (15): ORUFI01G13240, ORUFI01G14960, ORUFI05G02560, ORUFI09G10790, ORUFI09G11530, ORUFI02G25190, ORUFI04G18960, ORUFI05G02930, ORUFI05G08240, ORUFI02G10900, ORUFI07G11490, ORUFI01G08990, ORUFI06G00770, ORUFI06G00790, ORUFI04G30700

This is the pathway L-methionine salvage cycle I (bacteria and plants)

Identifier: PWY-7528
Synonyms: 5'-methylthioadenosine cycle; MTA cycle; Yang cycle
Pathway class: L-methionine Salvage
Sub-pathways: S-methyl-5'-thioadenosine degradation I; spermidine biosynthesis I; S-adenosyl-L-methionine biosynthesis
Evidence in the reference record: computational

Summary (from the reference record of this pathway):
The biosynthesis of several important metabolites involves the consumption of L-methionine through the utilization of S-adenosyl-L-methionine (SAM), in a reaction that releases S-methyl-5'-thioadenosine (MTA). These metabilites include polyamines (see spermine biosynthesis, spermidine biosynthesis I and aminopropylcadaverine biosynthesis), ethene (see ethylene biosynthesis I (plants)), and bacterial auto-inducers (see autoinducer AI-1 biosynthesis). S-methyl-5'-thioadenosine is a strong inhibitor of polyamine biosynthesis and transmethylation reactions, and its concentration is tightly regulated through the methionine salvage cycle, where MTA is recycled through a series of reactions back to L-methionine. The methionine salvage pathway, also called the Yang cycle, is present with some variations in all types of organisms [PMID 19946895] (Escherichia coli is a notorious exception). It has been partially characterized from a number of organisms, including bacteria [PMID 8227039, 7852397, 8694776, 9880484, 11371200], plants, yeast [PMID 3906034], protozoal parasites [PMID 8585735, 11443076] and rat [PMID 7007366, 7068632, 7852397]. The pathway was best studied in the Gram-negative bacterium Klebsiella pneumoniae. While most of the pathway is conserved among all organisms, several variants exist that differ in the initial steps of the pathway, between S-methyl-5'-thioadenosine (MTA) and 5-(methylthio)ribulose 1-phosphate (MTRP). These variants, describing bacteria and plants, higher eukaryotes, and protozoa, are described by several pathways under S-methyl-5'-thioadenosine Degradation. This metabolic differences in the early steps of the methionine salvage pathway are being exploited for developing new drugs targeted against pathogenic microorganisms [PMID 2854458, 2153115, 1929327]. Several variants of the methionine salvage cycle are available in MetaCyc. The pathway shown here operates in bacteria and plants and includes polyamine biosynthesis. About This Pathway The pathway shown here depicts the formation of MTA by the production of the polyamine spermidine, although MTA is also formed during the biosynthesis of other polyamines. Unlike in higher eukaryotes, where the recycling of MTA to methionine starts with phosphorolytic cleavage by EC 2.4.2.28, S-methyl-5′-thioadenosine phosphorylase to yield S-(methyl-5-thio-α-D-ribose 1-phosphate, in most bacteria and plants this conversion is achieved by the action of two enzymes - EC 3.2.2.16, methylthioadenosine nucleosidase and EC 2.7.1.100, S-methyl-5-thioribose kinase, via the intermediate S-methyl-5-thio-D-ribose [PMID 8694776, 10574451] (see S-methyl-5'-thioadenosine degradation I). Once S-(methyl-5-thio-α-D-ribose 1-phosphate is formed, it is recycled back to L-methionine in 6 steps, comprising an isomerase, a dehydratase, an enolase, a phosphatase, an oxygenase, and a transaminase. The last enzyme, a glutamine-dependent transaminase, produces the byproduct 2-oxoglutaramate, which is believed to be toxic. Thus an additional enzyme, an ω-amidase that converts the latter to 2-oxoglutarate, is also considered a part of the pathway [PMID 24837359]. A few notes of interest about the enzymes of this pathway At least in some strains, such as Bacillus subtilis, EC 5.3.2.5, 2,3-diketo-5-methylthiopentyl-1-phosphate enolase, is a one of the few members of the RubisCO protein family [PMID 17352497]. The reaction catalyzed by EC 1.13.11.54, acireductone dioxygenase [iron(II)-requiring], can occur non-enzymatically in the presence of air. It is yet unknown whether the non-enzymatic reaction occurs in vivo [PMID 7852397]. If the enzyme that usually catalyzes this reaction binds a Ni2+ instead of Fe2+, it catalyzes a different reaction (EC 1.13.11.53, acireductone dioxygenase (Ni2+-requiring)), forming a shunt of the methionine salvage pathway (see 3-methylthiopropanoate biosynthesis) [PMID 7852397, 9880484, 11371200]. While the purpose of this shunt is yet unknown, it has been suggested that it may provide a mechanism for regulating L-methionine levels in vivo [PMID 11371200]. In some organisms, such as Klebsiella oxytoca, the reactions catalyzed by EC 5.3.2.5, 2,3-diketo-5-methylthiopentyl-1-phosphate enolase (MtnW) and EC 3.1.3.87, 2-hydroxy-3-keto-5-methylthiopentenyl-1-phosphate phosphatase (MtnX) are catalyzed by a single enzyme, EC 3.1.3.77, acireductone synthase (MtnC).
